External stimuli response > damage > Pep-elicitor peptide receptor kinase (PEPR)
Oryza brachyantha, MapMan bin assignment (PLAZA 5.0)

Identifier: 26.8.2
Parent bin: External stimuli response > damage

Genes assigned to this bin (2):
- LOC102699888 (receptor-like protein kinase)
- OB08G23950
